Organism: Acetobacter pasteurianus IFO 3283-01, genome GCF_000010825.1 (Alphaproteobacteria); 7 of 8 orthologous groups of one pathway present.

- PlsC, 1-acyl-sn-glycerol-3-phosphate acyltransferase (COG0204; EC 2.3.1.51): APA01_RS03895 (WP_003628361.1, 236 aa), APA01_RS05455 (WP_003622992.1, 363 aa), APA01_RS10900 (WP_003629356.1, 242 aa)
- CdsA, CDP-diglyceride synthetase (COG0575; EC 2.7.7.41): APA01_RS03305 (WP_012812621.1, 278 aa)
- Cls, Phosphatidylserine/phosphatidylglycerophosphate/cardiolipin synthase (COG1502; EC 2.7.8.8): APA01_RS06050 (WP_004449139.1, 475 aa)
- Psd, Phosphatidylserine decarboxylase (COG0688; EC 4.1.1.65): APA01_RS03950 (WP_004448985.1, 229 aa)
- PgsA, Phosphatidylglycerophosphate synthase (COG0558; EC 2.7.8.5): APA01_RS05485 (WP_003623001.1, 189 aa)
- PgpA, Phosphatidylglycerophosphatase A (COG1267; EC 3.1.3.27): APA01_RS06115 (WP_004449156.1, 158 aa)
- PgpB, Membrane-associated phospholipid phosphatase (COG0671; EC 3.1.3.27): APA01_RS07660 (WP_003623897.1, 256 aa)
Not found in this genome: PlsB (COG2937)

Pathway or system: Phospholipid biosynthesis.
